Protoporphyrin-IX biosynthesis in Manacus vitellinus

Class: Porphyrin-containing compound metabolism. Proteins placed by automatic annotation (unreviewed entries).

Sub-pathway: 5-aminolevulinate from glycine
Step 1 of 1: 5-aminolevulinate synthase (EC 2.3.1.37). Genes: N305_08456 (A0A093S748)
  succinyl-CoA + glycine + H(+) = 5-aminolevulinate + CO2 + CoA [RHEA:12921]

Sub-pathway: coproporphyrinogen-III from 5-aminolevulinate
Step 1 of 4: porphobilinogen synthase (EC 4.2.1.24). Genes: N305_07740 (A0A093Q1A8)
  2 5-aminolevulinate = porphobilinogen + 2 H2O + H(+) [RHEA:24064]
Step 2 of 4: hydroxymethylbilane synthase (EC 2.5.1.61). Genes: N305_04198 (A0A093SRH2)
  4 porphobilinogen + H2O = hydroxymethylbilane + 4 NH4(+) [RHEA:13185]
Step 4 of 4: uroporphyrinogen decarboxylase (EC 4.1.1.37). Genes: N305_09892 (A0A093PY49)
  uroporphyrinogen III + 4 H(+) = coproporphyrinogen III + 4 CO2 [RHEA:19865]
  uroporphyrinogen I + 4 H(+) = coproporphyrinogen I + 4 CO2 [RHEA:31239]

Sub-pathway: protoporphyrinogen-IX from coproporphyrinogen-III (O2 route)
Step 1 of 1: coproporphyrinogen oxidase (EC 1.3.3.3). Genes: N305_08552 (A0A093QFY8)
  coproporphyrinogen III + O2 + 2 H(+) = protoporphyrinogen IX + 2 CO2 + 2 H2O [RHEA:18257]
